Acyl-CoA synthetase pathway

Organism: Secale cereale
Source: Plant Reactome R-SCR-1119623

Inferred computationally, by protein orthology, from the curated rice pathway; names of forms and residue numbers follow that pathway's proteins.

Part of: Fatty acid and lipid metabolism

Steps:

Step 1. a fatty acid+coenzyme A+ATP->a fatty acyl CoA+diphosphate+AMP
Inputs: a fatty acid + CoA-SH + ATP
Outputs: FACoA + PPi + AMP
Takes place in: cytosol
Catalysed by: Long-chain-fatty-acid--CoA ligase., long-chain fatty acid-CoA ligase activity (EC 6.2.1.3)
Where:
  a fatty acid = fatty acid
  CoA-SH = coenzyme A(4-)
  FACoA = fatty acyl-CoA(4-)
  Long-chain-fatty-acid--CoA ligase. = any of SECCE5Rv1G0315020, SECCE5Rv1G0322070

Members (2): SECCE5Rv1G0315020, SECCE5Rv1G0322070